Path2Models BMID000000140327: Tetracycline biosynthesis
Organism: Acyrthosiphon pisum
1 reaction and 1 gene.
The model assigns no subsystems; reactions are grouped by the KEGG pathway of their KEGG reaction, so a group may be only a fragment of its pathway. Arrows are two-way because the pipeline did not curate directions.

- H(+) + malonyl-CoA(5-) + ADP + phosphate ⇌ acetyl-CoA(4-) + ATP + bicarbonate in the intracellular. Acetyl-CoA:carbon-dioxide ligase (ADP-forming) (EC 6.4.1.2), encoded by ACC.